Guanine degradation in Fusarium pseudoanthophilum

Class: Purine metabolism. Proteins placed by automatic annotation (unreviewed entries).

Sub-pathway: xanthine from guanine
Step 1 of 1: guanine deaminase (EC 3.5.4.3). Genes: FPANT_4903 (A0A8H5PCS2), FPANT_4222 (A0A8H5PHD8)
  guanine + H2O + H(+) = xanthine + NH4(+) [RHEA:14665]
